One subsystem of EMBL GEMs Pediococcus ethanolidurans DSM 22301, a genome-scale metabolic model of Pediococcus ethanolidurans DSM 22301: 5 reactions and 2 genes.
The model file names no subsystems; reactions are grouped by the subsystem or pathway that their identifiers have in BiGG, VMH, KEGG or MetaCyc, so a group may be only a fragment of its pathway.

1. Acetoin dehydrogenase, EC 1.1.1.303
   NAD+ + R Acetoin => H+ + NADH + Diacetyl  (cytosol)
   Genes: WP_057804948.1

2. Acetoin dehydrogenase
   NADP+ + R Acetoin => H+ + NADPH + Diacetyl  (cytosol)
   Genes: WP_057804948.1

3. Butyrate kinase, EC 2.7.2.7
   ATP + Butyrate (n-C4:0) => ADP + Butanoyl phosphate  (cytosol)

4. Phosphate butyryltransferase, EC 2.3.1.19
   Butanoyl-CoA + Phosphate <=> CoA + Butanoyl phosphate  (cytosol)
   Genes: WP_057806006.1

5. HCO3 equilibration reaction, EC 4.2.1.1
   CO2 + H2O <=> H+ + Bicarbonate  (cytosol)
   Genes: none (spontaneous)

Subsystem: Butanoate metabolism